L-isoleucine biosynthesis in Paludisphaera borealis

Class: Amino-acid biosynthesis. Proteins placed by automatic annotation (unreviewed entries).

Sub-pathway: 2-oxobutanoate from L-threonine
Step 1 of 1: threonine ammonia-lyase (EC 4.3.1.19). Genes: ilvA (BSF38_02818, A0A1U7CQT6)
  L-threonine = 2-oxobutanoate + NH4(+) [RHEA:22108]

Sub-pathway: 2-oxobutanoate from pyruvate
Step 1 of 3: (R)-citramalate synthase (EC 2.3.3.21). Genes: cimA (BSF38_00972, A0A1U7CKW8)
  pyruvate + acetyl-CoA + H2O = (3R)-citramalate + CoA + H(+) [RHEA:19045]

Sub-pathway: L-isoleucine from 2-oxobutanoate
Step 1 of 4: acetolactate synthase (EC 2.2.1.6). Genes: ilvB (BSF38_02440, A0A1U7CPW8), ilvH (BSF38_05610, A0A1U7CYM4)
  2 pyruvate + H(+) = (2S)-2-acetolactate + CO2 [RHEA:25249]
Step 2 of 4: ketol-acid reductoisomerase (NADP(+)) (EC 1.1.1.86); ketol-acid reductoisomerase [NAD(P)(+)] (EC 1.1.1.383). Genes: ilvC (BSF38_05611, A0A1U7CYI9)
  (2R)-2,3-dihydroxy-3-methylbutanoate + NADP(+) = (2S)-2-acetolactate + NADPH + H(+) [RHEA:22068]
  (2R,3R)-2,3-dihydroxy-3-methylpentanoate + NADP(+) = (S)-2-ethyl-2-hydroxy-3-oxobutanoate + NADPH + H(+) [RHEA:13493]
Step 3 of 4: dihydroxy-acid dehydratase (EC 4.2.1.9). Genes: ilvD_1 (BSF38_04741, A0A1U7CWA8)
  (2R,3R)-2,3-dihydroxy-3-methylpentanoate = (S)-3-methyl-2-oxopentanoate + H2O [RHEA:27694]
  (2R)-2,3-dihydroxy-3-methylbutanoate = 3-methyl-2-oxobutanoate + H2O [RHEA:24809]
Step 4 of 4: branched-chain-amino-acid transaminase (EC 2.6.1.42). Genes: ilvE_2 (BSF38_01164, A0A1U7CLH3)
  L-valine + 2-oxoglutarate = 3-methyl-2-oxobutanoate + L-glutamate [RHEA:24813]
  L-isoleucine + 2-oxoglutarate = (S)-3-methyl-2-oxopentanoate + L-glutamate [RHEA:24801]
  L-leucine + 2-oxoglutarate = 4-methyl-2-oxopentanoate + L-glutamate [RHEA:18321]
